A KEGG organism pathway
Organism: Campylobacter hyointestinalis (Prokaryotes > Bacteria > Campylobacterota > Campylobacter)
Genes are placed on KEGG's reference pathway by orthology. The organism may not use every step.

Reactions:
  D-Glucose 1-phosphate => UDP-glucose. UTP + D-Glucose 1-phosphate <=> Diphosphate + UDP-glucose (R00289, EC 2.7.7.9). Catalysed by UTP--glucose-1-phosphate uridylyltransferase: galU (CHH_0381).
  D-Glucose 1-phosphate <=> D-Glucose 6-phosphate (R08639, EC 5.4.2.2). Catalysed by phosphomannomutase / phosphoglucomutase: CHH_0405.
  D-Glucose 1-phosphate => CDP-glucose. CTP + D-Glucose 1-phosphate <=> Diphosphate + CDP-glucose (R00956, EC 2.7.7.33). Catalysed by glucose-1-phosphate cytidylyltransferase: CHH_0049.
  D-Glucose 6-phosphate <=> D-Fructose 6-phosphate (R00771, EC 5.3.1.9). Catalysed by glucose-6-phosphate isomerase: pgi (CHH_0382).

This pathway is Starch and sucrose metabolism - Campylobacter hyointestinalis.
KEGG pathway chyo00500
Class: Metabolism > Carbohydrate metabolism
